Organism: Homo sapiens
Evidence: text mining, prediction, high-throughput screens or automatic expansion of pathway diagrams; not curated as such by hand

Text-mined or predicted regulation:
1. Transcription factors without a cited paper, each regulates transcription of [this gene product]: CEBPB, E2F6, EP300, FOSL2, FOXA1, FOXA2, HDAC2, HEY1, HNF4A, HNF4G, JUN, JUND, RXRA, SIN3A, SP1, SREBF1, TAF1, TBP, TCF4, USF1 [ENCODE-distal]; GATA1 [ENCODE-proximal]; GATA3 [PAZAR, DoRothEA confidence D]; MYC [ENCODE-distal, ENCODE-proximal]

Target: ICAM4
Identifier: Q14773
Protein name: Intercellular adhesion molecule 4